Metabolic network rhea_YEAST of Saccharomyces cerevisiae (strain ATCC 204508 / S288c) (Baker's yeast): one group of reactions.

- superoxide dismutase: 2 superoxide + 2 H(+) <=> H2O2 + O2 [generic compartment 1]. Genes: SOD1 or SOD2

Group: Oxidoreductases: acting on superoxide as acceptor (EC 1.15)
